# Vesicle trafficking > Golgi-ER retrograde trafficking > vesicle tethering > DSL1 tethering complex > component MIP1

Organism: Carpinus fangiana
Source: MapMan bin assignment (PLAZA 5.0)

Genes assigned to this bin (2):
- Cfa014305
- Cfa026774

Identifier: 22.2.3.2.2
Parent bin: Vesicle trafficking > Golgi-ER retrograde trafficking > vesicle tethering > DSL1 tethering complex
